Pathway: Ascorbate and aldarate metabolism - Candidatus Nanopelagicus limnae
KEGG pathway abam00053
Organism: Candidatus Nanopelagicus limnae (Prokaryotes > Bacteria > Actinomycetota > Nanopelagicus)
Genes are placed on KEGG's reference pathway by orthology. The organism may not use every step.
Class: Metabolism > Carbohydrate metabolism

[Reactions]
- UDP-glucose => UDP-glucuronate. UDP-glucose + H2O + 2 NAD+ <=> UDP-glucuronate + 2 NADH + 2 H+ (R00286, EC 1.1.1.22). Catalysed by UDPglucose 6-dehydrogenase: B1s21122_01210.
- L-Galactose => L-Galactono-1,4-lactone. L-Galactose + NAD+ <=> L-Galactono-1,4-lactone + NADH + H+ (R07675, EC 1.1.1.122). Catalysed by D-threo-aldose 1-dehydrogenase: B1s21122_01865.
- D-Glucuronolactone <=> D-Glucarate. D-Glucuronolactone + NAD+ + 2 H2O <=> D-Glucarate + NADH + H+ (R02957, EC 1.2.1.3). Catalysed by aldehyde dehydrogenase (NAD+): B1s21122_01175.
- 2,5-Dioxopentanoate <=> 2-Oxoglutarate. 2,5-Dioxopentanoate + NADP+ + H2O <=> 2-Oxoglutarate + NADPH + H+ (R00264, EC 1.2.1.26, 1.2.1.3). Catalysed by aldehyde dehydrogenase (NAD+): B1s21122_01175; 2,5-dioxopentanoate dehydrogenase: B1s21122_04985.
- 2-Dehydro-3-deoxy-D-xylonate <=> 2,5-Dioxopentanoate. 2-Dehydro-3-deoxy-D-xylonate <=> 2,5-Dioxopentanoate + H2O (R09186, EC 4.2.1.141). Catalysed by 2-dehydro-3-deoxy-D-arabinonate dehydratase: B1s21122_01870.
